Organism: Chara braunii
Source: MapMan bin assignment (PLAZA 5.0)

Alpha-beta-Tubulin heterodimer (9):
CBR_g11996, CBR_g11998, CBR_g12746, CBR_g33927, CBR_g38688, CBR_g50106, CBR_g50108, CBR_g53963, CBR_g54958

Microtubule Tubulin heterodimer formation (16):
CBR_g50761, CBR_g6714, CBR_g23420, CBR_g7989, CBR_g32699, CBR_g943, CBR_g66670, CBR_g37200, CBR_g38257, CBR_g8601, CBR_g58792, CBR_g22067, CBR_g23077, CBR_g5742, CBR_g19746, CBR_g39634

Kinesin microtubule-based motor protein activities (21):
CBR_g49995, CBR_g66708, CBR_g8104, CBR_g9092, CBR_g16055, CBR_g34, CBR_g88546, CBR_g9025, CBR_g28552, CBR_g34620, CBR_g49500, CBR_g55234, CBR_g23545, CBR_g30218, CBR_g8649, CBR_g36544, CBR_g32294, CBR_g54242, CBR_g39632, CBR_g44918, CBR_g78819

Dynein microtubule-based motor protein complex (16):
CBR_g57824, CBR_g12673, CBR_g34178, CBR_g5736, CBR_g39582, CBR_g64, CBR_g45840, CBR_g23890, CBR_g62, CBR_g53503, CBR_g34182, CBR_g4417, CBR_g3290, CBR_g45837, CBR_g32153, CBR_g56035

Microtubule dynamics (4):
CBR_g12380, CBR_g30321, CBR_g48189, CBR_g49456

MapMan bin: Cytoskeleton organisation > microtubular network
Identifier: 20.1
Parent bin: Cytoskeleton organisation
Child terms with annotated genes: Cytoskeleton organisation > microtubular network > alpha-beta-Tubulin heterodimer (9); Cytoskeleton organisation > microtubular network > microtubule Tubulin heterodimer formation (16); Cytoskeleton organisation > microtubular network > Kinesin microtubule-based motor protein activities (21); Cytoskeleton organisation > microtubular network > Dynein microtubule-based motor protein complex (16); Cytoskeleton organisation > microtubular network > microtubule dynamics (4)
